Protoporphyrin-IX biosynthesis in Dinghuibacter silviterrae

Class: Porphyrin-containing compound metabolism. Proteins placed by automatic annotation (unreviewed entries).

Sub-pathway: 5-aminolevulinate from L-glutamyl-tRNA(Glu)
Step 1 of 2: glutamyl-tRNA reductase (EC 1.2.1.70). Genes: hemA (EDB95_3547, A0A4R8DF80)
  (S)-4-amino-5-oxopentanoate + tRNA(Glu) + NADP(+) = L-glutamyl-tRNA(Glu) + NADPH + H(+) [RHEA:12344]
Step 2 of 2: glutamate-1-semialdehyde 2,1-aminomutase (EC 5.4.3.8). Genes: hemL (EDB95_3541, A0A4R8DFL6)
  (S)-4-amino-5-oxopentanoate = 5-aminolevulinate [RHEA:14265]

Sub-pathway: coproporphyrinogen-III from 5-aminolevulinate
Step 1 of 4: porphobilinogen synthase (EC 4.2.1.24). Genes: EDB95_3542 (A0A4R8DE17)
  2 5-aminolevulinate = porphobilinogen + 2 H2O + H(+) [RHEA:24064]
Step 4 of 4: uroporphyrinogen decarboxylase (EC 4.1.1.37). Genes: hemE (EDB95_3544, A0A4R8DDZ9)
  uroporphyrinogen III + 4 H(+) = coproporphyrinogen III + 4 CO2 [RHEA:19865]

Sub-pathway: protoporphyrinogen-IX from coproporphyrinogen-III (AdoMet route)
Step 1 of 1: coproporphyrinogen dehydrogenase (EC 1.3.98.3). Genes: EDB95_4531 (A0A4R8DGR1)
  coproporphyrinogen III + 2 S-adenosyl-L-methionine = protoporphyrinogen IX + 2 5'-deoxyadenosine + 2 L-methionine + 2 CO2 [RHEA:15425]
